Polyprenyl Metabolism in Gordonia rhizosphera NBRC 16068
Subsystem of EMBL GEMs Gordonia rhizosphera NBRC 16068, a genome-scale metabolic model of Gordonia rhizosphera NBRC 16068. It holds 4 reactions and 1 gene.
The model file names no subsystems; reactions are grouped by the subsystem or pathway that their identifiers have in BiGG, VMH, KEGG or MetaCyc, so a group may be only a fragment of its pathway.

- Farnesyl diphosphate + 7 Isopentenyl diphosphate => 7 Diphosphate + (E,E,E,E,E,E,E,Z,Z) Decaprenyl diphosphate in the cytosol. DCPDPS, no gene assigned.
- Isopentenyl diphosphate + (E,E,E,E,E,E,E,Z,Z) Decaprenyl diphosphate => Diphosphate + Undecaprenyl diphosphate in the cytosol. UDPDPS2, encoded by WP_006332643.1.
- Farnesyl diphosphate + 7 Isopentenyl diphosphate => 7 Diphosphate + All trans Decaprenyl diphosphate in the cytosol. Decaprenyl synthase (EC 2.5.1.91), no gene assigned.
- Isopentenyl diphosphate + All trans Decaprenyl diphosphate => Diphosphate + Undecaprenyl diphosphate in the cytosol. Undecaprenyl-diphosphate synthase, encoded by WP_006332643.1.